Selenocysteinyl-tRNA(Sec) biosynthesis in Psychrobacter nivimaris

Class: Aminoacyl-tRNA biosynthesis. Proteins placed by automatic annotation (unreviewed entries).

Sub-pathway: L-seryl-tRNA(Sec) from L-serine and tRNA(Sec)
Step 1 of 1: serine--tRNA ligase (EC 6.1.1.11). Genes: serS (FQV37_1140, A0A6N7BZF1)
  tRNA(Sec) + L-serine + ATP = L-seryl-tRNA(Sec) + AMP + diphosphate + H(+) [RHEA:42580]
  tRNA(Ser) + L-serine + ATP = L-seryl-tRNA(Ser) + AMP + diphosphate + H(+) [RHEA:12292]
